L-proline biosynthesis in Ancylobacter tetraedralis

Class: Amino-acid biosynthesis. Proteins placed by automatic annotation (unreviewed entries).

Sub-pathway: L-glutamate 5-semialdehyde from L-glutamate
Step 1 of 2: glutamate 5-kinase (EC 2.7.2.11). Genes: proB (FHS55_004528, A0A839ZGA8)
  L-glutamate + ATP = L-glutamyl 5-phosphate + ADP [RHEA:14877]
Step 2 of 2: glutamate-5-semialdehyde dehydrogenase (EC 1.2.1.41). Genes: proA (FHS55_001426, A0A839Z723)
  L-glutamate 5-semialdehyde + phosphate + NADP(+) = L-glutamyl 5-phosphate + NADPH + H(+) [RHEA:19541]

Sub-pathway: L-proline from L-glutamate 5-semialdehyde
Step 1 of 1: pyrroline-5-carboxylate reductase (EC 1.5.1.2). Genes: proC (FHS55_002483, A0A839ZAW4)
  L-proline + NAD(+) = (S)-1-pyrroline-5-carboxylate + NADH + 2 H(+) [RHEA:14105]
  L-proline + NADP(+) = (S)-1-pyrroline-5-carboxylate + NADPH + 2 H(+) [RHEA:14109]
Step 1 of 1: pyrroline-5-carboxylate reductase (EC 1.5.1.2). Genes: proC (FHS55_000759, A0A839Z588)
  L-proline + NADP(+) = (S)-1-pyrroline-5-carboxylate + NADPH + 2 H(+) [RHEA:14109]
  L-proline + NAD(+) = (S)-1-pyrroline-5-carboxylate + NADH + 2 H(+) [RHEA:14105]
